# Protein homeostasis > autophagy > phagophore expansion

Organism: Quercus lobata
Source: MapMan bin assignment (PLAZA 5.0)

Protein homeostasis > autophagy > phagophore expansion > ATG8-binding cargo receptor activities (10):
- LOC115955775 (uncharacterized LOC115955775)
- LOC115957354 (uncharacterized LOC115957354)
- LOC115958223 (UBX domain-containing protein)
- LOC115971582 (plant UBX domain-containing protein 8-like)
- LOC115981757 (UBX domain-containing protein)
- LOC115982172 (plant UBX domain-containing protein 7-like)
- LOC115989395 (uncharacterized LOC115989395)
- NBR1 (ubiquitin-associated (UBA)/TS-N domain-containing protein / octicosapeptide/Phox/Bemp1 (PB1) domain-containing protein)
- QL04p053608
- QL05p030518

Protein homeostasis > autophagy > phagophore expansion > ATG8/12-activating E1 protein (ATG7) (1):
- QL05p046535

Protein homeostasis > autophagy > phagophore expansion > ATG12-ATG5-ATG16 conjugation system (9):
- APG5 (autophagy protein Apg5 family)
- ATG10 (autophagocytosis-associated family protein)
- LOC115963581 (Transducin/WD40 repeat-like superfamily protein)
- LOC115983586 (autophagy protein 5-like)
- QL04p043726
- QL04p075308
- QL04p075322
- QL04p075364
- QL05p007703

Protein homeostasis > autophagy > phagophore expansion > ATG8-phosphatidylethanolamine conjugation system (11):
- QL08p033000
- QL06p013856
- QL07p008208
- QL93p1872_0023
- QL04p038882
- LOC115993084 (autophagy-related protein 8C-like)
- ATG8F (Ubiquitin-like superfamily protein)
- LOC115991569 (cysteine protease ATG4-like)
- LOC115975091 (autophagy-related protein 3-like)
- LOC115987209 (autophagy-related protein 3)
- LOC115969859 (autophagy-related protein 8i-like)

Protein homeostasis > autophagy > phagophore expansion > membrane shuttling (11):
APG9 ATATG18A ATG18C LOC115955563 LOC115955652 LOC115958133 LOC115968730 LOC115979978 QL02p094584 QL03p003637 QL12p023119

Identifier: 19.3.3
Parent bin: Protein homeostasis > autophagy
Child terms with annotated genes: Protein homeostasis > autophagy > phagophore expansion > ATG8-binding cargo receptor activities (10); Protein homeostasis > autophagy > phagophore expansion > ATG8/12-activating E1 protein (ATG7) (1); Protein homeostasis > autophagy > phagophore expansion > ATG12-ATG5-ATG16 conjugation system (9); Protein homeostasis > autophagy > phagophore expansion > ATG8-phosphatidylethanolamine conjugation system (11); Protein homeostasis > autophagy > phagophore expansion > membrane shuttling (11)
